Pathway: Cornified envelope formation - Paracoccus saliphilus
KEGG pathway psap04382
Organism: Paracoccus saliphilus (Prokaryotes > Bacteria > Alphaproteobacteria > Paracoccus)
Derived from the reference map by orthology, which does not show that the pathway is active here.
Class: Organismal Systems > Development and regeneration

## Genes
* JHX88_00385: hypothetical protein [K17108; EC 3.2.1.45]
* hutH (JHX88_21080): histidine ammonia-lyase [K01745; EC 4.3.1.3]
* JHX88_21095: aromatic amino acid lyase [K01745; EC 4.3.1.3]
